One subsystem of Pnalgiovense (Penicillium-GEMs), a genome-scale metabolic model of Penicillium nalgiovense: 5 reactions and 4 genes.
The model file names no subsystems; reactions are grouped by the subsystem or pathway that their identifiers have in BiGG, VMH, KEGG or MetaCyc, so a group may be only a fragment of its pathway.

1. no name ENZRXN66-4142
   zymostenol -> lathosterol  (CCO-CYTOSOL)
   Genes: PENSP3T00000003714

2. no name ENZRXN66-4101
   oxygen + 2 a ferrocytochrome b5 + lathosterol + 2 H+ -> 7-dehydrocholesterol + 2 H2O + 2 a ferricytochrome b5  (CCO-CYTOSOL)
   Genes: PENSP3T00000001237

3. no name ENZRXN66-4135
   NAD(P)+ + 4alpha-carboxy-4beta-methyl-5alpha-cholesta-8-en-3beta-ol -> 4alpha-methyl-5alpha-cholesta-8-en-3-one + NAD(P)H + CO2  (CCO-CYTOSOL)
   Genes: PENSP3T00000007141

4. no name ENZRXN66-4140
   NAD(P)+ + 4alpha-carboxy-5alpha-cholesta-8-en-3beta-ol -> NAD(P)H + CO2 + 5alpha-cholesta-8-en-3-one  (CCO-CYTOSOL)
   Genes: PENSP3T00000007141

5. no name ENZRXN66-4131
   NADPH + 4,4-dimethyl-5-alpha-cholesta-8,14-dien-3-beta-ol + H+ -> NADP+ + 4,4-dimethyl-5alpha-cholesta-8-en-3-beta-ol  (CCO-CYTOSOL)
   Genes: PENSP3T00000007809

Genes: PENSP3T00000003714, PENSP3T00000007141, PENSP3T00000001237, PENSP3T00000007809

Subsystem: cholesterol biosynthesis II (via 24,25-dihydrolanosterol)